One subsystem of EMBL GEMs Idiomarina planktonica CGMCC 1 12458, a genome-scale metabolic model of Idiomarina planktonica CGMCC 1 12458: 3 reactions.
The model file names no subsystems; reactions are grouped by the subsystem or pathway that their identifiers have in BiGG, VMH, KEGG or MetaCyc, so a group may be only a fragment of its pathway.

1. Galactose 1 phosphate uridylyltransferase, EC 2.7.7.64
   Alpha-D-Galactose 1-phosphate + H+ + UTP <=> Diphosphate + UDPgalactose  (cytosol)

2. Beta-glucuronidase (tryptophanyl)
   H2O + Tryptophanyl-beta-D-glucuronide => D-Glucuronate + H+ + L-Tryptophan  (cytosol)

3. Glucuronosyltransferase (tryptophanyl)
   L-Tryptophan + UDP-D-glucuronate <=> UDP + Tryptophanyl-beta-D-glucuronide  (cytosol)

Subsystem: Galactose metabolism